A KEGG organism pathway
Organism: Corynebacterium glucuronolyticum (Prokaryotes > Bacteria > Actinomycetota > Corynebacterium)
Projected from a reference pathway through KEGG orthologs, so not all of it need apply to this organism.

[Reaction sequence 1]
1. Pyruvate + Thiamin diphosphate => 2-(alpha-Hydroxyethyl)thiamine diphosphate. Pyruvate + Thiamin diphosphate <=> 2-(alpha-Hydroxyethyl)thiamine diphosphate + CO2 (R00014, EC 1.2.4.1). Catalysed by pyruvate dehydrogenase E1 component: aceE (I6J20_01295).
2. 2-(alpha-Hydroxyethyl)thiamine diphosphate + Enzyme N6-(lipoyl)lysine <=> [Dihydrolipoyllysine-residue acetyltransferase] S-acetyldihydrolipoyllysine + Thiamin diphosphate (R03270, EC 1.2.4.1). Catalysed by pyruvate dehydrogenase E1 component: aceE.
3. [Dihydrolipoyllysine-residue acetyltransferase] S-acetyldihydrolipoyllysine => Acetyl-CoA + Enzyme N6-(dihydrolipoyl)lysine. Acetyl-CoA + Enzyme N6-(dihydrolipoyl)lysine <=> CoA + [Dihydrolipoyllysine-residue acetyltransferase] S-acetyldihydrolipoyllysine (R02569, EC 2.3.1.12). Catalysed by pyruvate dehydrogenase E2 component (dihydrolipoyllysine-residue acetyltransferase): sucB (I6J20_01560).
Alternative to steps 1-3: Pyruvate => Acetyl-CoA. Pyruvate + CoA + NAD+ <=> Acetyl-CoA + CO2 + NADH + H+ (R00209, EC 1.2.1.104). Catalysed by pyruvate dehydrogenase E1 component: aceE; dihydrolipoyl dehydrogenase: lpdA (I6J20_07975); pyruvate dehydrogenase E2 component (dihydrolipoyllysine-residue acetyltransferase): sucB.
4. Enzyme N6-(dihydrolipoyl)lysine <=> Enzyme N6-(lipoyl)lysine. Enzyme N6-(dihydrolipoyl)lysine + NAD+ <=> Enzyme N6-(lipoyl)lysine + NADH + H+ (R07618, EC 1.8.1.4). Catalysed by dihydrolipoyl dehydrogenase: lpdA.

[Reaction sequence 2]
1. Octanoyl-[acp] => [Lipoyl-carrier protein E2]-N6-octanoyl-L-lysine. Octanoyl-[acp] + Lipoyl-carrier protein E2 <=> [Lipoyl-carrier protein E2]-N6-octanoyl-L-lysine + Acyl-carrier protein (R12427, EC 2.3.1.181). Catalysed by lipoyl(octanoyl) transferase: lipB (I6J20_01535).
2. [Lipoyl-carrier protein E2]-N6-octanoyl-L-lysine => Enzyme N6-(dihydrolipoyl)lysine. [Lipoyl-carrier protein E2]-N6-octanoyl-L-lysine + [Fe-S] cluster scaffold protein carrying a [4Fe-4S]2+ cluster + 2 S-Adenosyl-L-methionine + 2 Reduced [2Fe-2S] ferredoxin + 8 H+ <=> Enzyme N6-(dihydrolipoyl)lysine + [Fe-S] cluster scaffold protein + 2 Hydrogen sulfide + 4 Fe2+ + 2 L-Methionine + 2 5'-Deoxyadenosine + 2 Oxidized [2Fe-2S] ferredoxin (R12423, EC 2.8.1.8). Catalysed by lipoyl synthase: lipA (I6J20_01530).
3. From the substrate of step 1: Octanoyl-[acp] => [Glycine cleavage system H]-N6-octanoyl-L-lysine. Octanoyl-[acp] + Glycine cleavage system H <=> [Glycine cleavage system H]-N6-octanoyl-L-lysine + Acyl-carrier protein (R12428, EC 2.3.1.181). Catalysed by lipoyl(octanoyl) transferase: lipB.
4. [Glycine cleavage system H]-N6-octanoyl-L-lysine => Dihydrolipoylprotein. [Glycine cleavage system H]-N6-octanoyl-L-lysine + [Fe-S] cluster scaffold protein carrying a [4Fe-4S]2+ cluster + 2 S-Adenosyl-L-methionine + 2 Reduced [2Fe-2S] ferredoxin + 8 H+ <=> Dihydrolipoylprotein + [Fe-S] cluster scaffold protein + 2 Hydrogen sulfide + 4 Fe2+ + 2 L-Methionine + 2 5'-Deoxyadenosine + 2 Oxidized [2Fe-2S] ferredoxin (R12424, EC 2.8.1.8). Catalysed by lipoyl synthase: lipA.

[Reaction sequence 3]
1. Glycine + Lipoylprotein <=> [Protein]-S8-aminomethyldihydrolipoyllysine + CO2 (R03425, EC 1.4.4.2). Catalysed by glycine cleavage system P protein (glycine dehydrogenase): gcvP (I6J20_01555).
2. [Protein]-S8-aminomethyldihydrolipoyllysine + Tetrahydrofolate <=> Dihydrolipoylprotein + 5,10-Methylenetetrahydrofolate + Ammonia (R04125, EC 2.1.2.10). Catalysed by glycine cleavage system T protein (aminomethyltransferase): gcvT (I6J20_01550).
3. Dihydrolipoylprotein <=> Lipoylprotein. Dihydrolipoylprotein + NAD+ <=> Lipoylprotein + NADH + H+ (R03815, EC 1.8.1.4). Catalysed by dihydrolipoyl dehydrogenase: lpdA.
4. From the substrate of step 2: Glycine + Tetrahydrofolate => Ammonia + 5,10-Methylenetetrahydrofolate. Glycine + Tetrahydrofolate + NAD+ <=> 5,10-Methylenetetrahydrofolate + Ammonia + CO2 + NADH + H+ (R01221, EC 1.4.1.27). Catalysed by glycine cleavage system P protein (glycine dehydrogenase): gcvP; dihydrolipoyl dehydrogenase: lpdA; glycine cleavage system T protein (aminomethyltransferase): gcvT; glycine cleavage system H protein: gcvH (I6J20_01545).

[Further reactions]
2-Oxoglutarate + Thiamin diphosphate => 3-Carboxy-1-hydroxypropyl-ThPP. 2-Oxoglutarate + Thiamin diphosphate <=> 3-Carboxy-1-hydroxypropyl-ThPP + CO2 (R00621, EC 1.2.4.2). Catalysed by multifunctional 2-oxoglutarate metabolism enzyme: I6J20_05250.
3-Carboxy-1-hydroxypropyl-ThPP + Enzyme N6-(lipoyl)lysine <=> [Dihydrolipoyllysine-residue succinyltransferase] S-succinyldihydrolipoyllysine + Thiamin diphosphate (R03316, EC 1.2.4.2). Catalysed by multifunctional 2-oxoglutarate metabolism enzyme: I6J20_05250.
[Dihydrolipoyllysine-residue succinyltransferase] S-succinyldihydrolipoyllysine => Succinyl-CoA + Enzyme N6-(dihydrolipoyl)lysine. Succinyl-CoA + Enzyme N6-(dihydrolipoyl)lysine <=> CoA + [Dihydrolipoyllysine-residue succinyltransferase] S-succinyldihydrolipoyllysine (R02570, EC 2.3.1.61). Catalysed by multifunctional 2-oxoglutarate metabolism enzyme: I6J20_05250.
(R)-Lipoate => Lipoyl-AMP. ATP + (R)-Lipoate <=> Diphosphate + Lipoyl-AMP (R07770, EC 6.3.1.20). Catalysed by lipoate---protein ligase: I6J20_10480.
Octanoic acid => [Lipoyl-carrier protein E2]-N6-octanoyl-L-lysine. ATP + Octanoic acid + Lipoyl-carrier protein E2 <=> [Lipoyl-carrier protein E2]-N6-octanoyl-L-lysine + AMP + Diphosphate (R12429, EC 6.3.1.20). Catalysed by lipoate---protein ligase: I6J20_10480.
(R)-Lipoate => Lipoylprotein. ATP + (R)-Lipoate + Glycine cleavage system H <=> Lipoylprotein + AMP + Diphosphate (R12433, EC 6.3.1.20). Catalysed by lipoate---protein ligase: I6J20_10480.
Dihydrolipoate => Dihydrolipoyl-AMP. ATP + Dihydrolipoate <=> Dihydrolipoyl-AMP + Diphosphate (R12434). Catalysed by lipoate---protein ligase: I6J20_10480.
(R)-Lipoate => Enzyme N6-(lipoyl)lysine. ATP + (R)-Lipoate + Lipoyl-carrier protein E2 <=> Enzyme N6-(lipoyl)lysine + AMP + Diphosphate (R12449, EC 6.3.1.20). Catalysed by lipoate---protein ligase: I6J20_10480.

Name of this pathway: Lipoic acid metabolism - Corynebacterium glucuronolyticum
KEGG pathway cglu00785
Class: Metabolism > Metabolism of cofactors and vitamins

[Modules complete in this genome]
Glycine cleavage system (M00621)
Pyruvate oxidation, pyruvate => acetyl-CoA (M00307)
Lipoic acid biosynthesis, plants and bacteria, octanoyl-ACP => dihydrolipoyl-E2/H (M00881)
